Pathway: Ascorbate and aldarate metabolism - Sphingobium chlorophenolicum
KEGG pathway sch00053
Organism: Sphingobium chlorophenolicum (Prokaryotes > Bacteria > Alphaproteobacteria > Sphingobium)
Genes are placed on KEGG's reference pathway by orthology. The organism may not use every step.
Class: Metabolism > Carbohydrate metabolism

UDP-GlcA/GalA biosynthesis, UDP-Glc => UDP-GlcA => UDP-GalA (module M00999, complete in this genome)
1) UDP-glucose => UDP-glucuronate. UDP-glucose + H2O + 2 NAD+ <=> UDP-glucuronate + 2 NADH + 2 H+ (R00286, EC 1.1.1.22). Catalysed by UDPglucose 6-dehydrogenase: Sphch_0389, Sphch_0982.
2) UDP-glucuronate <=> UDP-D-galacturonate (R01385, EC 5.1.3.6). Catalysed by UDP-glucuronate 4-epimerase: Sphch_2557.

Further reactions
- L-Gulonate <=> L-Gulono-1,4-lactone. L-Gulono-1,4-lactone + H2O <=> L-Gulonate (R02933, EC 3.1.1.17). Catalysed by gluconolactonase: Sphch_0599, Sphch_3563, Sphch_4060.
- D-Glucuronolactone <=> D-Glucarate. D-Glucuronolactone + NAD+ + 2 H2O <=> D-Glucarate + NADH + H+ (R02957, EC 1.2.1.3). Catalysed by aldehyde dehydrogenase (NAD+): Sphch_0462, Sphch_0986, Sphch_3249, Sphch_3619.
- 5-Dehydro-4-deoxy-D-glucarate <=> 2,5-Dioxopentanoate. 5-Dehydro-4-deoxy-D-glucarate <=> 2,5-Dioxopentanoate + H2O + CO2 (R02279, EC 4.2.1.41). Catalysed by 5-dehydro-4-deoxyglucarate dehydratase: Sphch_3093.
- 2,5-Dioxopentanoate <=> 2-Oxoglutarate. 2,5-Dioxopentanoate + NADP+ + H2O <=> 2-Oxoglutarate + NADPH + H+ (R00264, EC 1.2.1.3). Catalysed by aldehyde dehydrogenase (NAD+): Sphch_0462, Sphch_0986, Sphch_3249, Sphch_3619.
- 5-Dehydro-4-deoxy-D-glucarate <=> 2-Hydroxy-3-oxopropanoate + Pyruvate. 5-Dehydro-4-deoxy-D-glucarate <=> Pyruvate + 2-Hydroxy-3-oxopropanoate (R02754, EC 4.1.2.20). Catalysed by 2-dehydro-3-deoxyglucarate aldolase: Sphch_4072.
- 2-Hydroxy-3-oxopropanoate + Pyruvate <=> 2-Dehydro-3-deoxy-D-glucarate (R03277, EC 4.1.2.20). Catalysed by 2-dehydro-3-deoxyglucarate aldolase: Sphch_4072.

Modules complete in this genome
- UDP-GlcA/GalA biosynthesis, UDP-Glc => UDP-GlcA => UDP-GalA (M00999)
